Cell wall organisation > hemicellulose
Spirodela polyrhiza, MapMan bin assignment (MapMan store resource 545)

Identifier: 21.2
Parent bin: Cell wall organisation
Child terms with annotated genes: Cell wall organisation > hemicellulose > xyloglucan (25); Cell wall organisation > hemicellulose > xylan (24); Cell wall organisation > hemicellulose > heteromannan (25); Cell wall organisation > hemicellulose > arabinogalactan (12)

Cell wall organisation > hemicellulose > xyloglucan (25):
spipo0g0080000 spipo12g0052100 spipo13g0030200 spipo17g0019700 spipo17g0034400 spipo1g0014600 spipo27g0013500 spipo27g0013700 spipo27g0014000 spipo28g0017100 spipo2g0093600 spipo31g0013300 spipo32g0007300 spipo3g0028700 spipo3g0074100 spipo3g0074300 spipo3g0074600 spipo3g0074700 spipo3g0074800 spipo3g0075100 spipo3g0075200 spipo3g0109900 spipo6g0019300 spipo8g0061700 spipo9g0044100

Cell wall organisation > hemicellulose > xylan (24):
- spipo0g0167500
- spipo10g0048400
- spipo12g0008200
- spipo13g0022500
- spipo15g0019300
- spipo18g0029800
- spipo1g0029100
- spipo1g0036100
- spipo22g0015800
- spipo23g0032500
- spipo23g0037000
- spipo23g0041100
- spipo23g0041200
- spipo24g0025400
- spipo25g0007700
- spipo29g0019200
- spipo2g0108700
- spipo2g0114200
- spipo4g0078600
- spipo4g0090700
- spipo6g0028200
- spipo6g0062700
- spipo9g0023700
- spipo9g0032100

Cell wall organisation > hemicellulose > heteromannan (25):
- spipo0g0010200
- spipo0g0050900
- spipo0g0051000
- spipo0g0051200
- spipo0g0051600
- spipo0g0116300
- spipo0g0142300
- spipo10g0019400
- spipo12g0029400
- spipo12g0059200
- spipo14g0028800
- spipo14g0044800
- spipo16g0038400
- spipo17g0000100
- spipo18g0039000
- spipo22g0015900
- spipo25g0004900
- spipo3g0006900
- spipo3g0050000
- spipo4g0024400
- spipo4g0076900
- spipo5g0061400
- spipo5g0067200
- spipo6g0013700
- spipo9g0033000

Cell wall organisation > hemicellulose > arabinogalactan (12):
- spipo0g0005700
- spipo13g0033900
- spipo14g0011600
- spipo14g0048700
- spipo15g0023400
- spipo17g0032800
- spipo18g0012500
- spipo20g0018500
- spipo24g0005600
- spipo4g0008000
- spipo7g0020800
- spipo9g0009800
